A KEGG organism pathway
Organism: Ligilactobacillus murinus (Prokaryotes > Bacteria > Bacilli > Ligilactobacillus)
The steps and any description are KEGG's general ones. This genome's genes are matched to them by orthology.
Only part of this genome's gene assignments is listed here.

Genes
- CPS94_01475: preprotein translocase subunit SecA [K03070; EC 7.4.2.8]
- secA2 (CPS94_08755): accessory Sec system translocase SecA2 [K03070; EC 7.4.2.8]
- secE (CPS94_06860): preprotein translocase subunit SecE [K03073]
- secY2 (CPS94_08775): preprotein translocase subunit SecY [K03076]
- CPS94_11225: preprotein translocase subunit SecY [K03076]
- CPS94_04180: signal recognition particle protein [K03106; EC 3.6.5.4]
- yajC (CPS94_05640): preprotein translocase subunit YajC [K03210]

Name of this pathway: Bacterial secretion system - Ligilactobacillus murinus
KEGG pathway lmur03070
Class: Environmental Information Processing > Membrane transport

Gram-negative bacteria secrete a wide range of proteins whose functions include biogenesis of organelles, such as pilli and flagella, nutrient acquisition, virulence, and efflux of drugs and other toxins. Six distinct secretion systems have been shown to mediate protein export through the inner and outer membranes of Gram-negative bacteria. These pathways are highly conserved throughout the Gram-negative bacterial species. In Gram-positive bacteria, secreted proteins are commonly translocated across the single membrane by the Sec pathway or the two-arginine (Tat) pathway.
